Purine salvage in Phnomibacter ginsenosidimutans SB-02

Genome GCF_009740285.1 (Bacteroidota); 3 of 5 orthologous groups present.

- DeoD, Purine-nucleoside phosphorylase (COG0813; EC 2.4.2.1): GLV81_RS11030 (WP_157478915.1, 235 aa)
  (1) a purine D-ribonucleoside + phosphate = a purine nucleobase + alpha-D-ribose 1-phosphate. (2) a purine 2'-deoxy-D-ribonucleoside + phosphate = a purine nucleobase + 2-deoxy-alpha-D-ribose 1-phosphate
- XapA, Purine nucleoside phosphorylase (COG0005; EC 2.4.2.1): GLV81_RS09715 (WP_197428197.1, 272 aa)
  (1) a purine D-ribonucleoside + phosphate = a purine nucleobase + alpha-D-ribose 1-phosphate. (2) a purine 2'-deoxy-D-ribonucleoside + phosphate = a purine nucleobase + 2-deoxy-alpha-D-ribose 1-phosphate
- HptA, Hypoxanthine-guanine phosphoribosyltransferase (COG0634; EC 2.4.2.8): GLV81_RS03720 (WP_157477000.1, 179 aa)
  IMP + diphosphate = hypoxanthine + 5-phospho-alpha-D-ribose 1-diphosphate
Not found in this genome: Apt (COG0503), Hpt1 (COG2236)
